Organism: Anthoceros agrestis
Source: MapMan bin assignment (PLAZA 5.0)

Genes assigned to this bin (1):
- AagrBONN_evm.TU.Sc2ySwM_117.2427

MapMan bin: Protein biosynthesis > translation initiation > mRNA loading > eIF-iso4F unwinding complex > component eIF-iso4G
Identifier: 17.4.2.4.2
Parent bin: Protein biosynthesis > translation initiation > mRNA loading > eIF-iso4F unwinding complex
